Organism: Oryza sativa Kitaake
Source: MapMan bin assignment (PLAZA 5.0)

Genes assigned to this bin (14):
OsKitaake07g233300, OsKitaake09g006000, OsKitaake12g194300, OsKitaake11g244000, OsKitaake03g079700, OsKitaake06g093400, OsKitaake03g203900, OsKitaake06g081000, OsKitaake08g155000, OsKitaake03g257400, OsKitaake09g083200, OsKitaake07g186100, OsKitaake08g187700, OsKitaake09g130900

MapMan bin: Cell cycle organisation > cell cycle control > cyclin-dependent regulation > cyclin activities > cyclin (CYCD)
Identifier: 13.1.1.1.4
Parent bin: Cell cycle organisation > cell cycle control > cyclin-dependent regulation > cyclin activities
